MapMan bin: Cell cycle organisation > mitosis and meiosis > chromosome segregation > microtubule destabilizing motor protein (Kinesin-13)
Species: Davidia involucrata
Database: MapMan bin assignment (PLAZA 5.0)
Identifier: 13.3.2.4
Parent bin: Cell cycle organisation > mitosis and meiosis > chromosome segregation

Genes assigned to this bin (6):
Dinv38036, Dinv29751, Dinv30499, Dinv36631, Dinv44375, Dinv41602
